Organism: Desulfoglaeba alkanexedens ALDC, genome GCF_005377625.1 (Thermodesulfobacteriota); 8 of 12 orthologous groups of one pathway present.

- MetL1, Aspartate kinase (COG0527; EC 2.7.2.4): FDQ92_RS00840 (WP_137422839.1, 417 aa)
- Asd, Aspartate-semialdehyde dehydrogenase (COG0136; EC 1.2.1.11): FDQ92_RS02880 (WP_137423193.1, 341 aa)
- DapA, 4-hydroxy-tetrahydrodipicolinate synthase (COG0329; EC 4.3.3.7): FDQ92_RS00955 (WP_137422860.1, 291 aa), FDQ92_RS15160 (WP_170180177.1, 303 aa)
- DapB, 4-hydroxy-tetrahydrodipicolinate reductase (COG0289; EC 1.17.1.8): FDQ92_RS00960 (WP_137422861.1, 270 aa)
- AbgB, N-acetyldiaminopimelate deacetylase (COG1473; EC 3.5.1.47): FDQ92_RS02220 (WP_137423085.1, 391 aa)
- DapF, Diaminopimelate epimerase (COG0253; EC 5.1.1.7): FDQ92_RS00950 (WP_137422859.1, 283 aa)
- LysA, Diaminopimelate decarboxylase (COG0019; EC 4.1.1.20): FDQ92_RS00945 (WP_137422858.1, 420 aa)
- LysX, LysW-2-aminoadipate ligase (COG0189; EC 6.3.2.43): FDQ92_RS04440 (WP_137423460.1, 265 aa)
Not found in this genome: DapD (COG2171), ARO8 (COG1167), Lys2b (COG3320), Saccharopine reductase (COG1748)

Pathway or system: Lysine biosynthesis.
